Organism: Streptomyces turgidiscabies Car8. Proteins placed by automatic annotation (unreviewed entries).

Sub-pathway: GMP from XMP (L-Gln route)
Step 1 of 1: GMP synthase (glutamine-hydrolyzing) (EC 6.3.5.2). Genes: guaA (STRTUCAR8_06867, L7EUD4)
  XMP + L-glutamine + ATP + H2O = GMP + L-glutamate + AMP + diphosphate + 2 H(+) [RHEA:11680]

Pathway: GMP biosynthesis (purine metabolism) in Streptomyces turgidiscabies Car8.
